IMP biosynthesis via salvage pathway in Cereibacter sphaeroides 2.4.1

Class: Purine metabolism. Proteins placed by automatic annotation (unreviewed entries).

Sub-pathway: IMP from hypoxanthine
Step 1 of 1: hypoxanthine phosphoribosyltransferase (EC 2.4.2.8). Genes: HPRT (RSP_2786, Q3J2P1)
  IMP + diphosphate = hypoxanthine + 5-phospho-alpha-D-ribose 1-diphosphate [RHEA:17973]
  GMP + diphosphate = guanine + 5-phospho-alpha-D-ribose 1-diphosphate [RHEA:25424]
